UDP-N-acetyl-alpha-D-glucosamine biosynthesis in Loktanella salsilacus

Class: Nucleotide-sugar biosynthesis. Proteins placed by automatic annotation (unreviewed entries).

Sub-pathway: UDP-N-acetyl-alpha-D-glucosamine from N-acetyl-alpha-D-glucosamine 1-phosphate
Step 1 of 1: UDP-N-acetylglucosamine diphosphorylase (EC 2.7.7.23); glucosamine-1-phosphate N-acetyltransferase (EC 2.3.1.157). Genes: glmU (SAMN04488004_10615, A0A1I4E627)
  N-acetyl-alpha-D-glucosamine 1-phosphate + UTP + H(+) = UDP-N-acetyl-alpha-D-glucosamine + diphosphate [RHEA:13509]
  alpha-D-glucosamine 1-phosphate + acetyl-CoA = N-acetyl-alpha-D-glucosamine 1-phosphate + CoA + H(+) [RHEA:13725]
